A KEGG organism pathway
Organism: Neisseria arctica (Prokaryotes > Bacteria > Betaproteobacteria > Neisseria)
Projected from a reference pathway through KEGG orthologs, so not all of it need apply to this organism.

Reactions
  1-Acyl-sn-glycerol 3-phosphate => Phosphatidate. Phosphatidate + CoA <=> 1-Acyl-sn-glycerol 3-phosphate + Acyl-CoA (R02241, EC 2.3.1.51). Catalysed by 1-acyl-sn-glycerol-3-phosphate acyltransferase: LVJ86_02685, LVJ86_02840.
  Acyl phosphate + sn-Glycerol 3-phosphate => 1-Acyl-sn-glycerol 3-phosphate. Acyl phosphate + sn-Glycerol 3-phosphate <=> 1-Acyl-sn-glycerol 3-phosphate + Orthophosphate (R12241, EC 2.3.1.275). Catalysed by acyl phosphate:glycerol-3-phosphate acyltransferase: plsY (LVJ86_06675).
  1,2-Diacyl-sn-glycerol => Phosphatidate. ATP + 1,2-Diacyl-sn-glycerol <=> ADP + Phosphatidate (R02240, EC 2.7.1.107). Catalysed by diacylglycerol kinase (ATP): LVJ86_04965.
  D-Glyceraldehyde <=> D-Glycerate. D-Glyceraldehyde + NAD+ + H2O <=> D-Glycerate + NADH + H+ (R01752, EC 1.2.1.3). Catalysed by aldehyde dehydrogenase (NAD+): LVJ86_09255.
  D-Glycerate => 2-Phospho-D-glycerate. D-Glycerate + ATP <=> 2-Phospho-D-glycerate + ADP (R08572, EC 2.7.1.165). Catalysed by glycerate 2-kinase: LVJ86_06870.
  Acyl-[acyl-carrier protein] => Acyl phosphate. Acyl-[acyl-carrier protein] + Orthophosphate <=> Acyl phosphate + Acyl-carrier protein (R12240, EC 2.3.1.274). Catalysed by phosphate acyltransferase: plsX (LVJ86_02780).

Name of this pathway: Glycerolipid metabolism - Neisseria arctica
KEGG pathway naw00561
Class: Metabolism > Lipid metabolism
